A KEGG organism pathway
Organism: Balaenoptera acutorostrata scammoni (minke whale) (Eukaryotes > Animals > Mammals > Artiodactyla)
Projected from a reference pathway through KEGG orthologs, so not all of it need apply to this organism.

Reaction sequence 1:
(1) sn-Glycerol 3-phosphate => 1-Acyl-sn-glycerol 3-phosphate. sn-Glycerol 3-phosphate + Acyl-CoA <=> 1-Acyl-sn-glycerol 3-phosphate + CoA (R00851, EC 2.3.1.15). Catalysed by glycerol-3-phosphate O-acyltransferase 1/2: GPAT2 (102997310), GPAM (103006455); glycerol-3-phosphate O-acyltransferase 3/4: GPAT4 (103010494), GPAT3 (103020729).
(2) 1-Acyl-sn-glycerol 3-phosphate => Phosphatidate. Phosphatidate + CoA <=> 1-Acyl-sn-glycerol 3-phosphate + Acyl-CoA (R02241, EC 2.3.1.51). Catalysed by lysophosphatidate acyltransferase: AGPAT2 (102997588), AGPAT1 (103012097); lysocardiolipin and lysophospholipid acyltransferase: LCLAT1 (103002970); lysophospholipid acyltransferase 1/2: MBOAT2 (103005527), MBOAT1 (103008340); lysophosphatidic acid acyltransferase / lysophosphatidylinositol acyltransferase: AGPAT4 (103005471), AGPAT3 (103015725); lysophosphatidiate acyltransferase: AGPAT5 (103003720).
(3) Phosphatidate => 1,2-Diacyl-sn-glycerol. Phosphatidate + H2O <=> 1,2-Diacyl-sn-glycerol + Orthophosphate (R02239, EC 3.1.3.4). Catalysed by phospholipid phosphatase: PLPP1 (102997391), PLPP2 (103007844), PLPP3 (103018691), LOC130707229 (130707229); phosphatidate phosphatase LPIN: LPIN2 (103009670), LPIN3 (103015641), LPIN1 (103020868); diacylglycerol diphosphate phosphatase / phosphatidate phosphatase: PLPP4 (103006073), PLPP5 (103015853).
(4) 1,2-Diacyl-sn-glycerol => Triacylglycerol. Triacylglycerol + CoA <=> 1,2-Diacyl-sn-glycerol + Acyl-CoA (R02251, EC 2.3.1.20). Catalysed by diacylglycerol O-acyltransferase 1: DGAT1 (103001320); diacylglycerol O-acyltransferase 2: DGAT2 (103018277); 2-acylglycerol O-acyltransferase 3: MOGAT3 (103018879).

Reaction sequence 2:
(1) Triacylglycerol => 1,2-Diacyl-sn-glycerol. Triacylglycerol + H2O <=> 1,2-Diacyl-sn-glycerol + Fatty acid (R02250, EC 3.1.1.3). Catalysed by bile salt-stimulated lipase: CEL (103007835); patatin-like phospholipase domain-containing protein 3: PNPLA3 (103016193); pancreatic triacylglycerol lipase: PNLIP (102997661); pancreatic lipase-related protein 1: PNLIPRP1 (102997946); pancreatic lipase-related protein 2: PNLIPRP2 (102998208); pancreatic lipase-related protein 3: PNLIPRP3 (103004103); gastric triacylglycerol lipase: LIPF (102997692); patatin-like phospholipase domain-containing protein 2: PNPLA2 (102997570); hepatic triacylglycerol lipase: LIPC (103009931); endothelial lipase: LIPG (103008921).
(2) 1,2-Diacyl-sn-glycerol => 1-Acylglycerol. 1,2-Diacyl-sn-glycerol + H2O <=> 1-Acylglycerol + Fatty acid (R02687, EC 3.1.1.3). Catalysed by bile salt-stimulated lipase: CEL; patatin-like phospholipase domain-containing protein 3: PNPLA3; pancreatic triacylglycerol lipase: PNLIP; pancreatic lipase-related protein 1: PNLIPRP1; pancreatic lipase-related protein 2: PNLIPRP2; pancreatic lipase-related protein 3: PNLIPRP3; gastric triacylglycerol lipase: LIPF; patatin-like phospholipase domain-containing protein 2: PNPLA2; hepatic triacylglycerol lipase: LIPC; endothelial lipase: LIPG.
(3) 1-Acylglycerol => Glycerol. 1-Acylglycerol + H2O <=> Glycerol + Fatty acid (R01351, EC 3.1.1.23). Catalysed by acylglycerol lipase: MGLL (103013726); abhydrolase domain-containing protein 16A: ABHD16A (102999240).

Further reactions:
- Glycerol => sn-Glycerol 3-phosphate. ATP + Glycerol <=> ADP + sn-Glycerol 3-phosphate (R00847, EC 2.7.1.30). Catalysed by glycerol kinase: GK (103004298), GK2 (103011554), 103016922.
- 1-Acylglycerol => 1-Acyl-sn-glycerol 3-phosphate. ATP + 1-Acylglycerol <=> ADP + 1-Acyl-sn-glycerol 3-phosphate (R02757, EC 2.7.1.94). Catalysed by acylglycerol kinase: AGK (103007664).
- 1-Acylglycerol => 1,2-Diacyl-sn-glycerol. Acyl-CoA + 1-Acylglycerol <=> CoA + 1,2-Diacyl-sn-glycerol (R03755, EC 2.3.1.22). Catalysed by 2-acylglycerol O-acyltransferase 3: MOGAT3; 2-acylglycerol O-acyltransferase 2: MOGAT2 (103017989); 2-acylglycerol O-acyltransferase 1: MOGAT1 (103016634); DGAT1/2-independent enzyme synthesizing storage lipids: TMEM68 (103003239).
- 1,2-Diacyl-sn-glycerol => Phosphatidate. ATP + 1,2-Diacyl-sn-glycerol <=> ADP + Phosphatidate (R02240, EC 2.7.1.107). Catalysed by diacylglycerol kinase (ATP): DGKK (103000663), DGKQ (103000835), DGKH (103001502), DGKI (103004308), DGKB (103007691), DGKZ (103007970), DGKD (103011085), DGKE (103011525), DGKA (103011639), DGKG (103017163).
- Digalactosyl-diacylglycerol => 1,2-Diacyl-3-beta-D-galactosyl-sn-glycerol. Digalactosyl-diacylglycerol + H2O <=> 1,2-Diacyl-3-beta-D-galactosyl-sn-glycerol + D-Galactose (R04470, EC 3.2.1.22). Catalysed by alpha-galactosidase: GLA (103007171).
- Triacylglycerol => Fatty acid + 1,2-Diacyl-sn-glycerol. Glycerol + Fatty acid <=> Triacylglycerol (R01350, EC 3.1.1.34). Catalysed by lipoprotein lipase: LPL (103005101).
- 1-Acylglycerol => 1,2-Diacyl-sn-glycerol. 2,3-Dehydroacyl-CoA + 1-Acylglycerol <=> CoA + 1,2-Diacyl-sn-glycerol (R03756, EC 2.3.1.22). Catalysed by 2-acylglycerol O-acyltransferase 3: MOGAT3; 2-acylglycerol O-acyltransferase 2: MOGAT2; 2-acylglycerol O-acyltransferase 1: MOGAT1; DGAT1/2-independent enzyme synthesizing storage lipids: TMEM68.
- Glycerone => Glycerone phosphate. ATP + Glycerone <=> ADP + Glycerone phosphate (R01011, EC 2.7.1.29). Catalysed by triose/dihydroxyacetone kinase / FAD-AMP lyase (cyclizing): TKFC (103012192).
- Glycerol <=> D-Glyceraldehyde. Glycerol + NAD+ <=> D-Glyceraldehyde + NADH + H+ (R01036, EC 1.1.1.21). Catalysed by aldehyde reductase: AKR1B10 (103005435), AKR1B1 (103010471).
- D-Glyceraldehyde <=> D-Glycerate. D-Glyceraldehyde + NAD+ + H2O <=> D-Glycerate + NADH + H+ (R01752, EC 1.2.1.3). Catalysed by aldehyde dehydrogenase (NAD+): ALDH3A2 (103001637), ALDH2 (103009571), ALDH16A1 (103009942), ALDH1B1 (103016136); aldehyde dehydrogenase family 9 member A1: ALDH9A1 (103018805); aldehyde dehydrogenase family 7 member A1: 103018812, ALDH7A1 (103019170).
- D-Glycerate => 2-Phospho-D-glycerate. D-Glycerate + ATP <=> 2-Phospho-D-glycerate + ADP (R08572, EC 2.7.1.165). Catalysed by glycerate 2-kinase: GLYCTK (103011424).
- Glycerol <=> D-Glyceraldehyde. Glycerol + NADP+ <=> D-Glyceraldehyde + NADPH + H+ (R01041, EC 1.1.1.2, 1.1.1.21). Catalysed by alcohol dehydrogenase (NADP+): AKR1A1 (103012987); aldehyde reductase: AKR1B10, AKR1B1.

The pathway described above: Glycerolipid metabolism - Balaenoptera acutorostrata scammoni (minke whale)
KEGG pathway bacu00561
Class: Metabolism > Lipid metabolism

Modules complete in this genome:
- Acylglycerol degradation (M00098)
- Triacylglycerol biosynthesis (M00089)
